One subsystem of AGORA2 Bacteroides oleiciplenus YIT 12058, a genome-scale metabolic model of Bacteroides oleiciplenus YIT 12058, version 2.01: 15 reactions and 18 genes.

reaction | equation | compartment | EC | gene rule | PMID
ATP phosphoribosyltransferase | ATP + 5-Phospho-alpha-D-ribose 1-diphosphate => Diphosphate + 1-(5-Phosphoribosyl)-ATP | cytosol | 2.4.2.17 | 742727.4.3826_1.peg | -
phosphoribosyl-ATP pyrophosphatase | H2O + 1-(5-Phosphoribosyl)-ATP => H+ + Diphosphate + 1-(5-Phosphoribosyl)-AMP | cytosol | 3.6.1.31 | 742727.4.4894_5_4.peg | -
phosphoribosyl-AMP cyclohydrolase | H2O + 1-(5-Phosphoribosyl)-AMP => 1-(5-Phosphoribosyl)-5-[(5-phosphoribosylamino)methylideneamino]imidazole-4-carboxamide | cytosol | 3.5.4.19 | 742727.4.4894_5_4.peg | -
1-(5-phosphoribosyl)-5-[(5-phosphoribosylamino)methylideneamino)imidazole-4-carboxamide isomerase | 1-(5-Phosphoribosyl)-5-[(5-phosphoribosylamino)methylideneamino]imidazole-4-carboxamide <=> 5-[(5-phospho-1-deoxyribulos-1-ylamino)methylideneamino]-1-(5-phosphoribosyl)imidazole-4-carboxamide | cytosol | 5.3.1.16 | 742727.4.4896_6.peg | -
Imidazole-glycerol-3-phosphate synthase | L-glutamine + 5-[(5-phospho-1-deoxyribulos-1-ylamino)methylideneamino]-1-(5-phosphoribosyl)imidazole-4-carboxamide => 5-Amino-1-(5-Phospho-D-ribosyl)imidazole-4-carboxamide + D-erythro-1-(Imidazol-4-yl)glycerol 3-phosphate + L-glutamate + H+ | cytosol | 2.4.2.- | 742727.4.4897_7.peg | -
imidazoleglycerol-phosphate dehydratase | D-erythro-1-(Imidazol-4-yl)glycerol 3-phosphate => H2O + 3-(Imidazol-4-yl)-2-oxopropyl phosphate | cytosol | 4.2.1.19 | 742727.4.3823_11_8.peg | -
Histidinol-phosphate aminotransferase (EC 2.6.1.9) | 2-Oxoglutarate + L-Histidinol phosphate <=> L-glutamate + 3-(Imidazol-4-yl)-2-oxopropyl phosphate | cytosol | 2.6.1.9 | 742727.4.3824_9.peg | -
histidinol-phosphatase | H2O + L-Histidinol phosphate => L-Histidinol + phosphate | cytosol | 3.1.3.15 | 742727.4.1627_11.peg or 742727.4.3789_11.peg or 742727.4.3823_11_8.peg | -
histidinol dehydrogenase | H2O + L-Histidinol + 2 NAD+ => 3 H+ + L-histidine + 2 NADH | cytosol | 1.1.1.23 | 742727.4.3825_15.peg | -
Histidase | L-histidine => Ammonium + Urocanate | cytosol | 4.3.1.3 | g.27474.CDS.4627 or g.27474.CDS.4978 | -
Urocanase | H2O + Urocanate => 4-Imidazolone-5-propanoate | cytosol | 4.2.1.49 | g.27474.CDS.5637 | -
Imidazolonepropionase | 4-Imidazolone-5-propanoate + H2O => N-Formimidoyl-L-glutamate + H+ | cytosol | 3.5.2.7 | g.27474.CDS.5071 or (g.27474.CDS.1801 or g.27474.CDS.1113) | -
formimidoylglutamase | N-Formimidoyl-L-glutamate + H2O + H+ => Formamide + L-glutamate | cytosol | 3.5.3.8 | g.27474.CDS.4189 or g.27474.CDS.4443 | -
L-histidinol:NAD+ oxidoreductase | L-Histidinol + NAD+ <=> H+ + L-Histidinal + NADH | cytosol | - | g.27474.CDS.3494 or g.27474.CDS.3494 | -
L-histidinal:NAD+ oxidoreductase | H2O + L-Histidinal + NAD+ => 2 H+ + L-histidine + NADH | cytosol | - | g.27474.CDS.3494 or g.27474.CDS.3494 | -

Subsystem: Histidine metabolism